MapMan bin: Protein modification > glycosylation > N-linked glycosylation > dolichol-phosphate biosynthesis
Species: Magnolia biondii
Database: MapMan bin assignment (PLAZA 5.0)
Identifier: 18.1.1.1
Parent bin: Protein modification > glycosylation > N-linked glycosylation
Child terms with annotated genes: Protein modification > glycosylation > N-linked glycosylation > dolichol-phosphate biosynthesis > polyprenol reductase (PPRD) (1); Protein modification > glycosylation > N-linked glycosylation > dolichol-phosphate biosynthesis > dehydro-dolichyl diphosphate synthase (DPS) (1); Protein modification > glycosylation > N-linked glycosylation > dolichol-phosphate biosynthesis > cis-prenyltransferase (LEW1) (1); Protein modification > glycosylation > N-linked glycosylation > dolichol-phosphate biosynthesis > dolichol kinase (DOK) (3)

Protein modification > glycosylation > N-linked glycosylation > dolichol-phosphate biosynthesis > polyprenol reductase (PPRD) (1):
- MBI19_g04330_MAGBIO

Protein modification > glycosylation > N-linked glycosylation > dolichol-phosphate biosynthesis > dehydro-dolichyl diphosphate synthase (DPS) (1):
MBI10_g34776_MAGBIO

Protein modification > glycosylation > N-linked glycosylation > dolichol-phosphate biosynthesis > cis-prenyltransferase (LEW1) (1):
MBI15_g22768_MAGBIO

Protein modification > glycosylation > N-linked glycosylation > dolichol-phosphate biosynthesis > dolichol kinase (DOK) (3):
MBI18_g10191_MAGBIO, MBI18_g20776_MAGBIO, MBI18_g43296_MAGBIO
